# Rozella allomycis CSF55 (Rozal1_1)

Carbohydrate-active enzymes of this genome, by CAZy family (JGI protein ids).
Taxonomy ID: 988480
Lineage: cellular organisms; Eukaryota; Opisthokonta; Fungi; Fungi incertae sedis; Rozellomycota; Rozellomycota incertae sedis; Rozella; Rozella allomycis
PMID: 23932404
Glycoside Hydrolases (GH) in 24 proteins; GlycosylTransferases (GT) in 57 proteins; Carbohydrate Esterases (CE) in 7 proteins; Auxiliary Activitys (AA) in 7 proteins; Carbohydrate-Binding Modules (CBM) in 3 proteins

GH2 (1): 710
GH5 (2): 3443; 2885
GH13 (1): 1404
GH13+GH133 (1): 1645
GH16 (1): 3360
GH18 (3): 4860; 5585; 4205
GH19 (3): 3000; 1104; 2866
GH31 (2): 3930; 154
GH37 (2): 5078; 3064
GH38 (1): 2515
GH47 (3): 5589; 5594; 1735
GH63 (1): 5656
GH85 (1): 4314
GT1 (4): 5105; 2791; 2284; 3053
GT2 (6): 1975; 3114; 926; 3453; 5382; 3847
GT3 (1): 3908
GT4 (6): 3532; 30; 3790; 5046; 240; 239
GT8 (1): 5079
GT10 (2): 5932; 5735
GT13 (1): 2970
GT14 (1): 4553
GT15 (2): 1882; 2424
GT17 (1): 125
GT20 (2): 5208; 1329
GT21 (1): 3001
GT22 (2): 2150; 3213
GT23 (1): 5006
GT24 (1): 4470
GT31 (1): 775
GT33 (1): 3413
GT35 (1): 4905
GT39 (2): 3048; 2026
GT49 (1): 2905
GT50 (1): 2712
GT57 (2): 4338; 4755
GT58 (1): 2349
GT59 (1): 2374
GT61 (2): 4361; 5277
GT66 (1): 4167
GT76 (1): 3310
GT91 (1): 6002
GT114 (3): 296; 299; 6234
GTnc (6): 1550; 4735; 2073; 5441; 5952; 5936
CE4 (7): 6274; 5069; 2341; 3711; 4887; 4233; 1277
AA2 (1): 4331
AA5 (1): 4332
AA5+AAnc (1): 2203
AA6 (1): 2128
AA11 (2): 3238; 5313
CBM48 (2): 1457; 4225
CBM48+GH13 (1): 3909